Bacillus subtilis SRCM102751
============================

Carbohydrate-active enzymes of this genome, by CAZy family (locus or protein name [GenBank protein]).
Taxonomy ID: 1423
Lineage: cellular organisms; Bacteria; Bacillati; Bacillota; Bacilli; Caryophanales; Bacillaceae; Bacillus; group; Bacillus subtilis
Glycoside Hydrolases (GH) in 50 proteins; GlycosylTransferases (GT) in 46 proteins; Polysaccharide Lyases (PL) in 7 proteins; Carbohydrate Esterases (CE) in 11 proteins; Carbohydrate-Binding Modules (CBM) in 25 proteins

GH1
  C7M29_00577 (BglC) [QHM12955.1]
  C7M29_00335 (GmuD) [QHM12720.1]
  C7M29_01165 (BglH) [QHM13491.1]
  C7M29_01080 (BglA) [QHM13406.1]
GH3
  C7M29_00747 (NagZ) [QHM13120.1]
GH4
  C7M29_02102 (MelA) [QHM14401.1]
  C7M29_01238 (LicH) [QHM13564.1]
  C7M29_00104 (GlvA) [QHM12496.1]
  C7M29_00201 (LplD) [QHM12593.1]
GH5+CBM3
  C7M29_03141 (EglS) [QHM15437.1]
GH11
  C7M29_03060 (XynA) [QHM15357.1]
GH13
  C7M29_00142 (TreA) [QHM12534.1]
  C7M29_01648 (Mall_1) [QHM13974.1]
  C7M29_00634 (YcdG) [QHM13012.1]
  C7M29_01977 (Mall_2) [QHM14301.1]
GH13+CBM26
  C7M29_00614 (AmyE) [QHM12992.1]
GH16
  C7M29_01189 (BglS) [QHM13515.1]
GH18
  C7M29_03597 (Ydhd_3) [QHM15893.1]
  C7M29_01702 (Ydhd_2) [QHM14027.1]
GH23
  C7M29_03837 (SlT) [QHM16132.1]
  C7M29_03024 [QHM15321.1]
GH26
  C7M29_02490 (Gmug_2) [QHM14788.1]
  C7M29_00331 (Gmug_1) [QHM12716.1]
GH30
  C7M29_03139 (XynC) [QHM15435.1]
GH32
  C7M29_01293 (ScrB) [QHM13619.1]
  C7M29_01659 (LevB) [QHM13984.1]
GH32+CBM66
  C7M29_02436 (SacC) [QHM14734.1]
GH42
  C7M29_00206 (YesZ) [QHM12598.1]
  C7M29_01691 (GanA) [QHM14016.1]
GH43
  C7M29_01158 (Abn2) [QHM13484.1]
  C7M29_02251 (AbnA) [QHM14550.1]
GH43+CBM6
  C7M29_03138 (XynD) [QHM15434.1]
GH43+CBM91
  C7M29_03204 (XynB) [QHM15500.1]
GH46
  C7M29_02450 (CsN) [QHM14748.1]
GH51
  C7M29_02260 (AbfA) [QHM14559.1]
  C7M29_02281 (Abf2) [QHM14580.1]
GH53
  C7M29_01692 (GanB) [QHM14017.1]
GH65
  C7M29_01647 (Malp_2) [QHM13973.1]
GH68
  C7M29_01660 (SacB) [QHM13985.1]
GH73
  C7M29_01996 (LytG) [QHM14319.1]
  C7M29_01525 (LytD) [QHM13851.1]
GH105
  C7M29_02119 (YteR) [QHM14418.1]
  C7M29_00214 (YesR) [QHM12606.1]
GH126
  C7M29_00486 [QHM12864.1]
GH171
  C7M29_00748 [QHM13121.1]
GT1
  C7M29_00347 (TylcV) [QHM12732.1]
  C7M29_03765 (Oled_2) [QHM16061.1]
  C7M29_02994 (Oled_1) [QHM15291.1]
GT2
  C7M29_01677 (Epsj_4) [QHM14002.1]
  C7M29_02953 (Spsa_2) [QHM15250.1]
  C7M29_00066 (CsbB) [QHM12458.1]
  C7M29_01538 (Epsj_3) [QHM13864.1]
  C7M29_00483 [QHM12861.1]
  C7M29_03640 (YkoT) [QHM15936.1]
  C7M29_01675 (Epsh_1) [QHM14000.1]
  C7M29_03217 (SunS) [QHM15513.1]
  C7M29_01552 (TuaG) [QHM13878.1]
  C7M29_01672 (EpsE) [QHM13997.1]
  C7M29_01299 (Epsj_1) [QHM13625.1]
  C7M29_01306 (Spsa_1) [QHM13632.1]
  C7M29_00186 (KfoC) [QHM12578.1]
  C7M29_03216 (Epsh_2) [QHM15512.1]
  C7M29_03692 [QHM15988.1]
  C7M29_01537 (Epsj_2) [QHM13863.1]
GT4
  C7M29_02611 (GlgM) [QHM14909.1]
  C7M29_02044 (Cotsa_2) [QHM14343.1]
  C7M29_02041 (Cotsa_1) [QHM14340.1]
  C7M29_01530 (TagE) [QHM13856.1]
  C7M29_01673 (Epsf_1) [QHM13998.1]
  C7M29_02869 (BshA) [QHM15166.1]
  C7M29_01671 (EpsD) [QHM13996.1]
  C7M29_01548 (TuaC) [QHM13874.1]
  C7M29_01553 (TuaH) [QHM13879.1]
GT5
  C7M29_02037 (GlgA) [QHM14336.1]
GT8
  C7M29_01254 (GspA) [QHM13580.1]
GT26
  C7M29_01528 (TagA) [QHM13854.1]
GT28
  C7M29_02923 (Ugtp_1) [QHM15220.1]
  C7M29_03644 (Ugtp_2) [QHM15940.1]
  C7M29_03447 (Murg_2) [QHM15743.1]
GT35
  C7M29_02038 (GlgP) [QHM14337.1]
GT51
  C7M29_01954 (PbpD) [QHM14278.1]
  C7M29_03986 (PbpF) [QHM16281.1]
  C7M29_02883 (PonA) [QHM15180.1]
  C7M29_01347 (PbpG) [QHM13673.1]
GT119
  C7M29_01285 (RodA) [QHM13611.1]
  C7M29_03448 (Ftsw_1) [QHM15744.1]
  C7M29_03486 (Ftsw_2) [QHM15782.1]
GT122
  C7M29_01674 (EpsG) [QHM13999.1]
GTnc
  C7M29_00185 [QHM12577.1]
  C7M29_01312 (Murg_1) [QHM13638.1]
  C7M29_00187 [QHM12579.1]
PL1
  C7M29_00165 (PeL) [QHM12557.1]
  C7M29_03082 (PelB) [QHM15379.1]
PL3
  C7M29_01608 (PelC) [QHM13934.1]
PL9
  C7M29_01451 [QHM13777.1]
PL11
  C7M29_00208 (YesX) [QHM12600.1]
  C7M29_00209 (YesW) [QHM12601.1]
PL26
  C7M29_00205 [QHM12597.1]
CE4
  C7M29_03777 (PdaC) [QHM16073.1]
  C7M29_00789 (Pdaa_2) [QHM13147.1]
  C7M29_00125 (Pdaa_1) [QHM12517.1]
  C7M29_03299 (Pdaa_3) [QHM15595.1]
  C7M29_04028 (PgdA) [QHM16323.1]
CE7
  C7M29_00600 (CaH) [QHM12978.1]
CE9
  C7M29_01602 (NagA) [QHM13928.1]
CE12
  C7M29_00207 (YesY) [QHM12599.1]
  C7M29_00212 (RhgT) [QHM12604.1]
  C7M29_01184 (YxiM) [QHM13510.1]
CE14
  C7M29_02868 (Bshb1) [QHM15165.1]
CBM34+GH13
  C7M29_01642 (BbmA) [QHM13968.1]
CBM48+GH13
  C7M29_02034 (GlgB) [QHM14333.1]
CBM50
  C7M29_02813 (EbpS) [QHM15110.1]
  C7M29_03598 (Ykvp_1) [QHM15894.1]
  C7M29_03714 [QHM16010.1]
  C7M29_03701 (XlyA) [QHM15997.1]
  C7M29_02351 (SafA) [QHM14649.1]
  C7M29_03740 (Cwla_2) [QHM16036.1]
  C7M29_02323 (SpoviD) [QHM14621.1]
  C7M29_03568 (Ykud_2) [QHM15864.1]
  C7M29_03599 (Ykvp_2) [QHM15895.1]
CBM50+CBM50
  C7M29_03016 (Yoch_3) [QHM15313.1]
CBM50+CBM50+CBM50
  C7M29_04051 (LytE) [QHM16346.1]
CBM50+CBM50+CBM50+CBM50
  C7M29_02995 (CwlS) [QHM15292.1]
CBM50+CBM50+CBM50+CBM50+CBM50
  C7M29_04056 (LytF) [QHM16351.1]
CBM50+CBM50+GH18
  C7M29_00348 (Ydhd_1) [QHM12733.1]
  C7M29_00950 (YaaH) [QHM13286.1]
CBM63
  C7M29_03084 (YoaJ) [QHM15381.1]
CBM68+CBM48+GH13
  C7M29_02137 (AmyX) [QHM14436.1]